Organism: Lupinus angustifolius

Inferred computationally, by protein orthology, from the curated rice pathway; names of forms and residue numbers follow that pathway's proteins.

Steps:

Step 1: sulfate+ATP->diphosphate+adenosine 5'-phosphosulfate
Inputs: ATP + SO4(2-)
Outputs: APS + diphosphate
Location: plastid stroma
Catalysed by: sulfate adenylyltransferase, sulfate adenylyltransferase (ATP) activity (EC 2.7.7.4)
Where:
  SO4(2-) = sulfate
  APS = 5'-adenylyl sulfate(2-)
  sulfate adenylyltransferase = any of Homologues of sulfate adenylyltransferase (LOC_OS03G53230.1), Homologues of sulfate adenylyltransferase (LOC_OS04G02050.1)
  Homologues of sulfate adenylyltransferase (LOC_OS03G53230.1) = any of LOC109346827, LOC109335629
  Homologues of sulfate adenylyltransferase (LOC_OS04G02050.1) = any of LOC109336599, LOC109347397

Members (4): LOC109335629, LOC109336599, LOC109346827, LOC109347397

Name of the pathway: Sulfate activation for sulfonation
Plant Reactome R-LAN-1119529; GO: 3'-phosphoadenosine 5'-phosphosulfate biosynthetic process (GO:0050428)

Part of: Inorganic nutrients metabolism